One subsystem of EMBL GEMs Hydrogenoanaerobacterium saccharovorans CGMCC 1 5070, a genome-scale metabolic model of Hydrogenoanaerobacterium saccharovorans CGMCC 1 5070: 8 reactions and 7 genes.
The model file names no subsystems; reactions are grouped by the subsystem or pathway that their identifiers have in BiGG, VMH, KEGG or MetaCyc, so a group may be only a fragment of its pathway.

1. Acetylornithine deacetylase, EC 3.5.1.14, 3.5.1.16
   N2-Acetyl-L-ornithine + H2O → Acetate + L Ornithine  (cytosol)
   Genes: WP_092753557.1

2. Ornithine carbamoyltransferase, EC 2.1.3.3
   Carbamoyl phosphate + L Ornithine ⇌ L-Citrulline + H+ + Phosphate  (cytosol)
   Genes: WP_092754237.1

3. Dihydroxy acid dehydratase  2 3 dihydroxy 3 methylpentanoate
   (R)-2,3-Dihydroxy-3-methylpentanoate → H2O + R 2 Oxo 3 methylpentanoate  (cytosol)
   Genes: WP_092750787.1

4. Isoleucine dehydrogenase, EC 1.4.1.20, 1.4.1.9
   H2O + L-Isoleucine + Nicotinamide adenine dinucleotide ⇌ H+ + Nicotinamide adenine dinucleotide - reduced + Ammonium + R 2 Oxo 3 methylpentanoate  (cytosol)

5. Histidinol phosphate transaminase, EC 2.6.1.9
   L-Glutamate + 3-(Imidazol-4-yl)-2-oxopropyl phosphate → 2-Oxoglutarate + H+ + L-Histidinol phosphate  (cytosol)
   Genes: WP_092751421.1 or WP_092751606.1

6. Phosphoribosyl AMP cyclohydrolase, EC 3.5.4.19
   H+ + H2O + 1-(5-Phosphoribosyl)-AMP → 1-(5-Phosphoribosyl)-5-[(5-phosphoribosylamino)methylideneamino]imidazole-4-carboxamide  (cytosol)
   Genes: WP_092751413.1

7. O succinylhomoserine lyase  methanethiol, EC 4.2.99.9
   O-Succinyl-L-homoserine + Methanethiol → H+ + L-Methionine + Succinate  (cytosol)

8. Tryptophanase  L cysteine, EC 4.4.1.1, 4.4.1.28, 4.4.1.8
   L-Cysteine + H2O → H+ + Hydrogen sulfide + Ammonium + Pyruvate  (cytosol)
   Genes: WP_092756120.1

Genes: WP_092753557.1, WP_092750787.1, WP_092751421.1, WP_092751606.1, WP_092754237.1, WP_092751413.1, WP_092756120.1

Subsystem: Amino acids and related molecules